Organism: Megasphaera elsdenii DSM 20460. Proteins placed by automatic annotation (unreviewed entries).

Sub-pathway: L-isoleucine from 2-oxobutanoate
Step 1 of 4: acetolactate synthase (EC 2.2.1.6). Genes: MELS_0315 (G0VLF8), MELS_0316 (G0VLF9), MELS_0660 (G0VN54), MELS_0661 (G0VN55)
  2 pyruvate + H(+) = (2S)-2-acetolactate + CO2 [RHEA:25249]
Step 2 of 4: ketol-acid reductoisomerase (NADP(+)) (EC 1.1.1.86); ketol-acid reductoisomerase [NAD(P)(+)] (EC 1.1.1.383). Genes: ilvC (MELS_0317, G0VLG0), ilvC (MELS_0662, G0VN56)
  (2R)-2,3-dihydroxy-3-methylbutanoate + NADP(+) = (2S)-2-acetolactate + NADPH + H(+) [RHEA:22068]
  (2R,3R)-2,3-dihydroxy-3-methylpentanoate + NADP(+) = (S)-2-ethyl-2-hydroxy-3-oxobutanoate + NADPH + H(+) [RHEA:13493]
Step 3 of 4: dihydroxy-acid dehydratase (EC 4.2.1.9). Genes: ilvD (MELS_0314, G0VLF7)
  (2R,3R)-2,3-dihydroxy-3-methylpentanoate = (S)-3-methyl-2-oxopentanoate + H2O [RHEA:27694]
  (2R)-2,3-dihydroxy-3-methylbutanoate = 3-methyl-2-oxobutanoate + H2O [RHEA:24809]
Step 4 of 4: branched-chain-amino-acid transaminase (EC 2.6.1.42). Genes: MELS_0586 (G0VMY0)
  L-valine + 2-oxoglutarate = 3-methyl-2-oxobutanoate + L-glutamate [RHEA:24813]
  L-isoleucine + 2-oxoglutarate = (S)-3-methyl-2-oxopentanoate + L-glutamate [RHEA:24801]
  L-leucine + 2-oxoglutarate = 4-methyl-2-oxopentanoate + L-glutamate [RHEA:18321]

Pathway: L-isoleucine biosynthesis (amino-acid biosynthesis) in Megasphaera elsdenii DSM 20460.
